One subsystem of EMBL GEMs Alkalibacterium subtropicum DSM 23664, a genome-scale metabolic model of Alkalibacterium subtropicum DSM 23664: 3 reactions and 2 genes.
The model file names no subsystems; reactions are grouped by the subsystem or pathway that their identifiers have in BiGG, VMH, KEGG or MetaCyc, so a group may be only a fragment of its pathway.

reaction | equation | compartment | EC | gene rule | PMID
Acyl Carrier Protein Synthase | CoA + H2O → 2 H+ + Pantetheine 4'-phosphate + Adenosine 3',5'-bisphosphate | cytosol | 3.6.1.- | WP_091528353.1 | -
5,10-methylenetetrahydrofolate reductase (FADH2) | FADH2 + H+ + 5,10-Methylenetetrahydrofolate → 5-Methyltetrahydrofolate + FAD | cytosol | 1.7.99.5 | - | -
Phosphopantothenate-cysteine ligase | D-4'-Phosphopantothenate + CTP + L-Cysteine → N-((R)-4-Phosphopantothenoyl)-L-cysteine + CDP + H+ + Phosphate | cytosol | 6.3.2.5 | WP_091527942.1 | -

Subsystem: Vitamins and Cofactor Biosynthesis